One subsystem of EMBL GEMs Ochrovirga pacifica S85, a genome-scale metabolic model of Ochrovirga pacifica S85: 16 reactions and 12 genes.
The model file names no subsystems; reactions are grouped by the subsystem or pathway that their identifiers have in BiGG, VMH, KEGG or MetaCyc, so a group may be only a fragment of its pathway.

1. Adenosylhomocysteinase, EC 3.3.1.1
   S-Adenosyl-L-homocysteine + H2O <=> Adenosine + L-Homocysteine  (cytosol)
   Genes: WP_010135212.1

2. Methionine synthase, EC 2.1.1.13
   5-Methyltetrahydrofolate + L-Homocysteine => H+ + L-Methionine + 5,6,7,8-Tetrahydrofolate  (cytosol)
   Genes: WP_010136234.1

3. Methionine adenosyltransferase, EC 2.5.1.6
   ATP + H2O + L-Methionine => S-Adenosyl-L-methionine + Phosphate + Diphosphate  (cytosol)
   Genes: WP_010133932.1

4. Methionine g lyase, EC 4.4.1.11
   H2O + L-Methionine => 2-Oxobutanoate + Ammonium + Methanethiol  (cytosol)
   Genes: WP_010133926.1

5. Methionine oxidation (spontaneous)
   Hydrogen peroxide + L-Methionine => H2O + L-Methionine Sulfoxide  (cytosol)
   Genes: none (spontaneous)

6. L-methionine-S-oxide reductase, EC 1.8.4.14
   L-Methionine Sulfoxide + Reduced thioredoxin => H2O + L-Methionine + Oxidized thioredoxin  (cytosol)
   Genes: WP_010135899.1

7. Methionine oxidation 2 (spontaneous)
   Hydrogen peroxide + L-Methionine => H2O + L-methionine-R-sulfoxide  (cytosol)
   Genes: none (spontaneous)

8. L-methionine-R-sulfoxide reductase, EC 1.8.4.14
   L-methionine-R-sulfoxide + Reduced thioredoxin => H2O + L-Methionine + Oxidized thioredoxin  (cytosol)
   Genes: WP_010135899.1 or WP_010136652.1 or (WP_010135898.1 and WP_010136232.1) or (WP_010135898.1 and WP_010136985.1)

9. METS, EC 2.1.1.13
   5-Methyltetrahydrofolate + L-Homocysteine => L-Methionine + 5,6,7,8-Tetrahydrofolate  (cytosol)
   Genes: WP_010136234.1

10. S-adenosylhomocysteine nucleosidase, EC 3.2.2.9
   S-Adenosyl-L-homocysteine + H2O => Adenine + S-Ribosyl-L-homocysteine  (cytosol)
   Genes: WP_010134928.1

11. Homoserine O trans acetylase, EC 2.3.1.31
   Acetyl-CoA + L-Homoserine <=> CoA + O Acetyl L homoserine  (cytosol)
   Genes: WP_010133928.1 or WP_010133931.1

12. O acetylhomoserine  thiol  lyase, EC 2.5.1.49
   Hydrogen sulfide + O Acetyl L homoserine => Acetate + H+ + L-Homocysteine  (cytosol)
   Genes: WP_010133931.1

13. Homoserine O-succinyltransferase, EC 2.3.1.46
   L-Homoserine + Succinyl-CoA => CoA + O-Succinyl-L-homoserine  (cytosol)

14. O-succinylhomoserine lyase (L-cysteine), EC 2.5.1.48
   L-Cysteine + O-Succinyl-L-homoserine => L-Cystathionine + H+ + Succinate  (cytosol)
   Genes: WP_010133931.1

15. Cystathionine g lyase, EC 4.4.1.1
   L-Cystathionine + H2O => 2-Oxobutanoate + L-Cysteine + Ammonium  (cytosol)

16. O-succinylhomoserine lyase (H2S), EC 2.5.1.48
   Hydrogen sulfide + O-Succinyl-L-homoserine => H+ + L-Homocysteine + Succinate  (cytosol)
   Genes: WP_010133931.1

Genes: WP_010135212.1, WP_010134928.1, WP_010133931.1, WP_010133928.1, WP_010133932.1, WP_010133926.1, WP_010136234.1, WP_010135899.1, WP_010136652.1, WP_010135898.1, WP_010136232.1, WP_010136985.1

Subsystem: Methionine Metabolism